Organism: Halosaccharopolyspora lacisalsi. Proteins placed by automatic annotation (unreviewed entries).

Sub-pathway: carbamoyl phosphate from L-arginine
Step 1 of 2: arginine deiminase (EC 3.5.3.6). Genes: arcA (FHX42_004921, A0A839E6K8)
  L-arginine + H2O = L-citrulline + NH4(+) [RHEA:19597]

Pathway: L-arginine degradation via ADI pathway (amino-acid degradation) in Halosaccharopolyspora lacisalsi.
